Organism: Picea sitchensis. Proteins placed by automatic annotation (unreviewed entries).

Sub-pathway: succinate from succinyl-CoA (ligase route)
Step 1 of 1: succinate--CoA ligase (ADP-forming) (EC 6.2.1.5). Genes: D5A8F9
  succinate + ATP + CoA = succinyl-CoA + ADP + phosphate [RHEA:17661]

Sub-pathway: fumarate from succinate (eukaryal route)
Step 1 of 1: succinate dehydrogenase (EC 1.3.5.1). Genes: B8LL71, B8LP54
  a quinone + succinate = fumarate + a quinol [RHEA:40523]

Pathway: tricarboxylic acid cycle (carbohydrate metabolism) in Picea sitchensis.
